Organism: Paraburkholderia humisilvae. Proteins placed by automatic annotation (unreviewed entries).

Sub-pathway: L-cysteine from L-serine
Step 1 of 2: serine O-acetyltransferase (EC 2.3.1.30). Genes: dapH_1 (LMG29542_00513, A0A6J5D051)
  L-serine + acetyl-CoA = O-acetyl-L-serine + CoA [RHEA:24560]
Step 2 of 2: cysteine synthase (EC 2.5.1.47). Genes: cysM (LMG29542_05213, A0A6J5EGD0)
  O-acetyl-L-serine + hydrogen sulfide = L-cysteine + acetate [RHEA:14829]

Pathway: L-cysteine biosynthesis (amino-acid biosynthesis) in Paraburkholderia humisilvae.
